A KEGG organism pathway
Organism: Arachis hypogaea (peanut) (Eukaryotes > Plants > Eudicots > Pea family)
The steps and any description are KEGG's general ones. This genome's genes are matched to them by orthology.

Reaction sequence 1:
1. Tetrahydrofolate <=> 5,10-Methylenetetrahydrofolate. 5,10-Methylenetetrahydrofolate + Glycine + H2O <=> Tetrahydrofolate + L-Serine (R00945, EC 2.1.2.1). Catalysed by glycine hydroxymethyltransferase: 112703295, 112706127, 112714376, 112714976, 112733814, 112736246, 112743580, 112747366, 112764808, 112764960, 112783585, 112786673, 112791708, 112792644, 112796958, 112799980.
2. 5,10-Methylenetetrahydrofolate <=> 5,10-Methenyltetrahydrofolate. 5,10-Methylenetetrahydrofolate + NADP+ <=> 5,10-Methenyltetrahydrofolate + NADPH (R01220, EC 1.5.1.5). Catalysed by methylenetetrahydrofolate dehydrogenase (NADP+) / methenyltetrahydrofolate cyclohydrolase: 112695812, 112727169, 112737687, 112741298, 112744050, 112756387, 112789813, 112797411.
3. 5,10-Methenyltetrahydrofolate <=> 10-Formyltetrahydrofolate. 5,10-Methenyltetrahydrofolate + H2O <=> 10-Formyltetrahydrofolate + H+ (R01655, EC 3.5.4.9). Catalysed by methylenetetrahydrofolate dehydrogenase (NADP+) / methenyltetrahydrofolate cyclohydrolase: 112695812, 112727169, 112737687, 112741298, 112744050, 112756387, 112789813, 112797411.
4. 10-Formyltetrahydrofolate <=> Tetrahydrofolate. Tetrahydrofolate + Formate + ATP <=> ADP + Orthophosphate + 10-Formyltetrahydrofolate (R00943, EC 6.3.4.3). Catalysed by formate--tetrahydrofolate ligase: 112712352, 112775336.

Reaction sequence 2:
1. Choline => Betaine aldehyde. Choline + Oxygen + 2 Reduced ferredoxin + 2 H+ <=> Betaine aldehyde + 2 H2O + 2 Oxidized ferredoxin (R07409, EC 1.14.15.7). Catalysed by choline monooxygenase: 112697419, 112723613.
2. Betaine aldehyde => Betaine. Betaine aldehyde + NAD+ + H2O <=> Betaine + NADH + 2 H+ (R02565, EC 1.2.1.8). Catalysed by betaine-aldehyde dehydrogenase: 112695999, 112722399, 112750675, 112802574; aldehyde dehydrogenase family 7 member A1: 112738351, 112790524. Alternatively: Betaine aldehyde + NADP+ + H2O <=> Betaine + NADPH + 2 H+ (R02566, EC 1.2.1.8). Catalysed by betaine-aldehyde dehydrogenase: 112695999, 112722399, 112750675, 112802574; aldehyde dehydrogenase family 7 member A1: 112738351, 112790524.

Reaction sequence 3 (genes listed for only part of it):
1. L-Methionine => S-Adenosyl-L-methionine. Orthophosphate + Diphosphate + S-Adenosyl-L-methionine <=> ATP + L-Methionine + H2O (R00177, EC 2.5.1.6). Catalysed by S-adenosylmethionine synthetase: 112695610, 112695681, 112696025, 112696036, 112696054, 112696568, 112707447, 112722671, 112754196, 112756986, 112758002, 112797158, 112797165.
2. S-Adenosyl-L-methionine => S-Adenosyl-L-homocysteine. S-Adenosyl-L-methionine + DNA cytosine <=> S-Adenosyl-L-homocysteine + 5-Methylcytosine in DNA (R04858, EC 2.1.1.37). Catalysed by DNA (cytosine-5)-methyltransferase 1: 112747667, 112751272, 112751621, 112783544, 112798058, 112800277, 112801761, 112802078; DNA (cytosine-5)-methyltransferase 3: 112695529, 112758112.
3. S-Adenosyl-L-homocysteine => L-Homocysteine. S-Adenosyl-L-homocysteine + H2O <=> Adenosine + L-Homocysteine (R00192, EC 3.13.2.1). Catalysed by adenosylhomocysteinase: 112736247, 112740966, 112792643, 112795682.
4. L-Serine + L-Homocysteine => L-Cystathionine. Reaction R01290. No gene is listed for this step.

Further reactions:
- Tetrahydrofolate <=> 5,10-Methylenetetrahydrofolate. [Protein]-S8-aminomethyldihydrolipoyllysine + Tetrahydrofolate <=> Dihydrolipoylprotein + 5,10-Methylenetetrahydrofolate + Ammonia (R04125, EC 2.1.2.10). Catalysed by glycine cleavage system T protein (aminomethyltransferase): 112741229, 112795927.
- 5,10-Methylenetetrahydrofolate <=> Dihydrofolate. dUMP + 5,10-Methylenetetrahydrofolate <=> Dihydrofolate + dTMP (R02101, EC 2.1.1.45). Catalysed by dihydrofolate reductase / thymidylate synthase: 112705584, 112716796, 112736912, 112764559, 112783199, 112789171.
- Dihydrofolate <=> Tetrahydrofolate. Tetrahydrofolate + NAD+ <=> Dihydrofolate + NADH + H+ (R00936, EC 1.5.1.3). Catalysed by dihydrofolate reductase / thymidylate synthase: 112705584, 112716796, 112736912, 112764559, 112783199, 112789171.
- Dihydrofolate <=> Tetrahydrofolate. Tetrahydrofolate + NADP+ <=> Dihydrofolate + NADPH + H+ (R00939, EC 1.5.1.3). Catalysed by dihydrofolate reductase / thymidylate synthase: 112705584, 112716796, 112736912, 112764559, 112783199, 112789171.
- 5,10-Methylenetetrahydrofolate => 5-Methyltetrahydrofolate. 5-Methyltetrahydrofolate + NAD+ <=> 5,10-Methylenetetrahydrofolate + NADH + H+ (R07168, EC 1.5.1.54). Catalysed by methylenetetrahydrofolate reductase (NADH): 112783629, 112798175.
- 5,10-Methenyltetrahydrofolate => Folinic acid. Folinic acid <=> 5,10-Methenyltetrahydrofolate + H2O (R02300, EC 2.1.2.10). Catalysed by glycine cleavage system T protein (aminomethyltransferase): 112741229, 112795927.
- Folinic acid => 5,10-Methenyltetrahydrofolate. ATP + Folinic acid + H+ <=> ADP + Orthophosphate + 5,10-Methenyltetrahydrofolate (R02301, EC 6.3.3.2). Catalysed by 5-formyltetrahydrofolate cyclo-ligase: 112750125, 112750212, 112751947, 112800912, 112800999, 112803014.
- 5,10-Methenyltetrahydrofolate => Tetrahydrofolate. 5'-Phosphoribosylglycinamide + 5,10-Methenyltetrahydrofolate + H2O <=> 5'-Phosphoribosyl-N-formylglycinamide + Tetrahydrofolate (R04326, EC 2.1.2.2). Catalysed by phosphoribosylglycinamide formyltransferase: 112696869, 112748954, 112754728, 112802501.
- 10-Formyltetrahydrofolate => Tetrahydrofolate. 10-Formyltetrahydrofolate + H2O <=> Formate + Tetrahydrofolate (R00944, EC 3.5.1.10). Catalysed by formyltetrahydrofolate deformylase: 112701605, 112720797, 112723319, 112802537.
- 10-Formyltetrahydrofolate <=> Tetrahydrofolate. 10-Formyltetrahydrofolate + 5'-Phosphoribosylglycinamide <=> Tetrahydrofolate + 5'-Phosphoribosyl-N-formylglycinamide (R04325, EC 2.1.2.2). Catalysed by phosphoribosylglycinamide formyltransferase: 112696869, 112748954, 112754728, 112802501.
- 10-Formyltetrahydrofolate <=> Tetrahydrofolate. 10-Formyltetrahydrofolate + 1-(5'-Phosphoribosyl)-5-amino-4-imidazolecarboxamide <=> Tetrahydrofolate + 1-(5'-Phosphoribosyl)-5-formamido-4-imidazolecarboxamide (R04560, EC 2.1.2.3). Catalysed by phosphoribosylaminoimidazolecarboxamide formyltransferase / IMP cyclohydrolase: 112716949, 112783321.
- L-Homocysteine => L-Methionine. S-Methyl-L-methionine + L-Homocysteine <=> 2 L-Methionine (R11063, EC 2.1.1.10). Catalysed by homocysteine S-methyltransferase: 112696236, 112711770, 112721544, 112742725, 112756338, 112772454, 112775854, 112776347, 112805600.
- Folate => Tetrahydrofolate. Tetrahydrofolate + 2 NAD+ <=> Folate + 2 NADH + 2 H+ (R00937, EC 1.5.1.3). Catalysed by dihydrofolate reductase / thymidylate synthase: 112705584, 112716796, 112736912, 112764559, 112783199, 112789171.
- Folate => Tetrahydrofolate. Tetrahydrofolate + 2 NADP+ <=> Folate + 2 NADPH + 2 H+ (R00940, EC 1.5.1.3). Catalysed by dihydrofolate reductase / thymidylate synthase: 112705584, 112716796, 112736912, 112764559, 112783199, 112789171.
- Folate <=> Dihydrofolate. Dihydrofolate + NAD+ <=> Folate + NADH + H+ (R02235, EC 1.5.1.3). Catalysed by dihydrofolate reductase / thymidylate synthase: 112705584, 112716796, 112736912, 112764559, 112783199, 112789171.
- Folate <=> Dihydrofolate. Dihydrofolate + NADP+ <=> Folate + NADPH + H+ (R02236, EC 1.5.1.3). Catalysed by dihydrofolate reductase / thymidylate synthase: 112705584, 112716796, 112736912, 112764559, 112783199, 112789171.

Other genes on the map:
- 112697663: glycine dehydrogenase (decarboxylating), mitochondrial [K00281; EC 1.4.4.2]
- 112755922: glycine dehydrogenase (decarboxylating), mitochondrial [K00281; EC 1.4.4.2]
- 112703358: dihydrolipoyl dehydrogenase 2, chloroplastic [K00382; EC 1.8.1.4]
- 112723153: dihydrolipoyl dehydrogenase 2, chloroplastic [K00382; EC 1.8.1.4]
- 112723227: dihydrolipoyl dehydrogenase, mitochondrial [K00382; EC 1.8.1.4]
- 112723240: dihydrolipoyl dehydrogenase, mitochondrial [K00382; EC 1.8.1.4]
- 112741972: glycine cleavage system H protein 2, mitochondrial [K02437]
- 112747997: glycine cleavage system H protein, mitochondrial-like [K02437]
- 112747998: glycine cleavage system H protein, mitochondrial-like [K02437]
- 112796691: glycine cleavage system H protein 2, mitochondrial [K02437]
- 112800420: glycine cleavage system H protein, mitochondrial-like [K02437]
- 112800421: glycine cleavage system H protein, mitochondrial-like [K02437]

This pathway is One carbon pool by folate - Arachis hypogaea (peanut).
KEGG pathway ahf00670
Class: Metabolism > Metabolism of cofactors and vitamins

Modules complete in this genome:
- Tetrahydrofolate biosynthesis, GTP => THF (M00126)
- C1-unit interconversion, prokaryotes (M00140)
- Betaine biosynthesis, choline => betaine (M00555)
- Glycine cleavage system (M00621)
